Thymidylate biosynthesis in Thermophilibacter immobilis LZLJ-2

Genome GCF_015277515.1 (Actinomycetota); 4 of 7 orthologous groups present.

- NrdD, Anaerobic ribonucleoside-triphosphate reductase (COG1328; EC 1.1.98.6): INP52_RS01005 (WP_194371615.1, 844 aa), INP52_RS07855 (WP_194370639.1, 740 aa)
- Dut, dUTP pyrophosphatase (dUTPase) (COG0756; EC 3.6.1.23): INP52_RS04735 (WP_194372793.1, 148 aa)
- ThyA, Thymidylate synthase (COG0207; EC 2.1.1.45): INP52_RS05760 (WP_194369891.1, 282 aa)
- Tmk, Thymidylate kinase (COG0125; EC 2.7.4.9): INP52_RS02260 (WP_194372056.1, 220 aa)
Not found in this genome: Dcd (COG0717), Dut2 (COG4508), ThyX (COG1351)
